Coenzyme F420 biosynthesis in Streptomyces ferrugineus

Class: Cofactor biosynthesis. Proteins placed by automatic annotation (unreviewed entries).

Member: 2-phospho-L-lactate transferase (EC 2.7.8.28). Genes: fbiA (IM697_05855, A0A7M2SNU1)
  enolpyruvoyl-2-diphospho-5'-guanosine + 7,8-didemethyl-8-hydroxy-5-deazariboflavin = dehydro coenzyme F420-0 + GMP + H(+) [RHEA:27510]
Member: coenzyme F420-1:gamma-L-glutamate ligase (EC 6.3.2.34); coenzyme F420-0:L-glutamate ligase (EC 6.3.2.31); dehydro coenzyme F420 reductase (EC 1.3.8.17). Genes: fbiB (IM697_05850, A0A7M2SR20)
  oxidized coenzyme F420-1 + GTP + L-glutamate = oxidized coenzyme F420-2 + GDP + phosphate + H(+) [RHEA:30523]
  oxidized coenzyme F420-0 + GTP + L-glutamate = oxidized coenzyme F420-1 + GDP + phosphate + H(+) [RHEA:30555]
  oxidized coenzyme F420-0 + FMN + H(+) = dehydro coenzyme F420-0 + FMNH2 [RHEA:60360]
